A KEGG organism pathway
Organism: Eulemur rufifrons (Bennett's brown lemur) (Eukaryotes > Animals > Mammals > Primates)
Projected from a reference pathway through KEGG orthologs, so not all of it need apply to this organism.
Only part of this genome's gene assignments is listed here.

[Genes]
TYRO3 (138376687): TYRO3 protein tyrosine kinase 3 [K05116; EC 2.7.10.1]

This pathway is Virion - Flavivirus and Alphavirus - Eulemur rufifrons (Bennett's brown lemur).
KEGG pathway eruf03264
Class: Genetic Information Processing > Information processing in viruses
